# Galactose metabolism - Virgibacillus natechei
KEGG pathway vnt00052
Organism: Virgibacillus natechei (Prokaryotes > Bacteria > Bacilli > Virgibacillus)
The steps and any description are KEGG's general ones. This genome's genes are matched to them by orthology.
Only part of this genome's gene assignments is listed here.
Class: Metabolism > Carbohydrate metabolism

## UDP-Gal biosynthesis, Gal => UDP-Gal (module M00554, complete in this genome)
1. alpha-D-Galactose => alpha-D-Galactose 1-phosphate. ATP + alpha-D-Galactose <=> ADP + alpha-D-Galactose 1-phosphate (R01092, EC 2.7.1.6). Catalysed by galactokinase: OLD84_16130.
2. alpha-D-Galactose 1-phosphate <=> UDP-alpha-D-galactose. UDP-glucose + alpha-D-Galactose 1-phosphate <=> D-Glucose 1-phosphate + UDP-alpha-D-galactose (R00955, EC 2.7.7.12). Catalysed by UDPglucose--hexose-1-phosphate uridylyltransferase: galT (OLD84_16140).

## Further reactions
  UDP-alpha-D-galactose <=> UDP-glucose. UDP-glucose <=> UDP-alpha-D-galactose (R00291, EC 5.1.3.2). Catalysed by UDP-glucose 4-epimerase: galE (OLD84_16135).
  D-Tagatose 6-phosphate <=> D-Tagatose 1,6-bisphosphate. D-Tagatose 6-phosphate + ATP <=> D-Tagatose 1,6-bisphosphate + ADP (R03236, EC 2.7.1.11). Catalysed by 6-phosphofructokinase 1: pfkA (OLD84_11980).
  D-Tagatose 6-phosphate <=> D-Tagatose 1,6-bisphosphate. CTP + D-Tagatose 6-phosphate <=> CDP + D-Tagatose 1,6-bisphosphate (R03237, EC 2.7.1.11). Catalysed by 6-phosphofructokinase 1: pfkA.
  D-Tagatose 6-phosphate <=> D-Tagatose 1,6-bisphosphate. UTP + D-Tagatose 6-phosphate <=> UDP + D-Tagatose 1,6-bisphosphate (R03238, EC 2.7.1.11). Catalysed by 6-phosphofructokinase 1: pfkA.
  D-Tagatose 6-phosphate <=> D-Tagatose 1,6-bisphosphate. ITP + D-Tagatose 6-phosphate <=> IDP + D-Tagatose 1,6-bisphosphate (R03239, EC 2.7.1.11). Catalysed by 6-phosphofructokinase 1: pfkA.
  D-Galactose <=> D-Tagatose (R13545, EC 5.3.1.4). Catalysed by L-arabinose isomerase: araA (OLD84_16325).
  alpha-D-Glucose <=> alpha-D-Glucose 6-phosphate. ATP + alpha-D-Glucose <=> ADP + alpha-D-Glucose 6-phosphate (R01786, EC 2.7.1.2). Catalysed by glucokinase: OLD84_10880.
  Galactan => D-Galactose. Galactan + H2O <=> D-Galactose + Galactan (R01105, EC 3.2.1.23). Catalysed by beta-galactosidase: OLD84_16055.
  Sucrose => D-Glucose + D-Fructose. Sucrose + H2O <=> D-Fructose + D-Glucose (R00801, EC 3.2.1.20, 3.2.1.26). Catalysed by alpha-glucosidase: OLD84_16575; beta-fructofuranosidase: OLD84_15115.
  Raffinose => Melibiose. Raffinose + H2O <=> Melibiose + D-Fructose (R02410, EC 3.2.1.26). Catalysed by beta-fructofuranosidase: OLD84_15115.
  Stachyose => D-Gal alpha 1->6D-Gal alpha 1->6D-Glucose. Stachyose + H2O <=> D-Gal alpha 1->6D-Gal alpha 1->6D-Glucose + D-Fructose (R03635, EC 3.2.1.26). Catalysed by beta-fructofuranosidase: OLD84_15115.
  D-Glucose 1-phosphate <=> UDP-glucose. UTP + D-Glucose 1-phosphate <=> Diphosphate + UDP-glucose (R00289, EC 2.7.7.9). Catalysed by UTP--glucose-1-phosphate uridylyltransferase: galU (OLD84_16815).

## Modules complete in this genome
  UDP-Gal biosynthesis, Gal => UDP-Gal (M00554)
